Pathway: Butanoate metabolism - Tumebacillus avium
KEGG pathway tum00650
Organism: Tumebacillus avium (Prokaryotes > Bacteria > Bacilli > Tumebacillus)
The steps and any description are KEGG's general ones. This genome's genes are matched to them by orthology.
Class: Metabolism > Carbohydrate metabolism

Ketone body biosynthesis, acetyl-CoA => acetoacetate/3-hydroxybutyrate/acetone (module M00088, partly present)
1) Acetyl-CoA <=> Acetoacetyl-CoA. 2 Acetyl-CoA <=> CoA + Acetoacetyl-CoA (R00238, EC 2.3.1.9). Catalysed by acetyl-CoA C-acetyltransferase: CBW65_22695, CBW65_05190, CBW65_05520.
2) Acetoacetyl-CoA + Acetyl-CoA => (S)-3-Hydroxy-3-methylglutaryl-CoA. Reaction R01978. No gene is listed for this step.
3) (S)-3-Hydroxy-3-methylglutaryl-CoA => Acetoacetate + Acetyl-CoA. (S)-3-Hydroxy-3-methylglutaryl-CoA <=> Acetyl-CoA + Acetoacetate (R01360, EC 4.1.3.4). Catalysed by hydroxymethylglutaryl-CoA lyase: CBW65_15600.
4) Acetoacetate <=> (R)-3-Hydroxybutanoate. (R)-3-Hydroxybutanoate + NAD+ <=> Acetoacetate + NADH + H+ (R01361, EC 1.1.1.30). Catalysed by 3-hydroxybutyrate dehydrogenase: CBW65_23505.
5) From the product of step 3: Acetoacetate => Acetone. Reaction R01366. No gene is listed for this step.

Further reactions
* Succinate semialdehyde => Succinate. Succinate semialdehyde + NAD+ + H2O <=> Succinate + NADH + H+ (R00713, EC 1.2.1.16). Catalysed by succinate-semialdehyde dehydrogenase / glutarate-semialdehyde dehydrogenase: gabD (CBW65_01165).
* Succinate semialdehyde => Succinate. Succinate semialdehyde + NADP+ + H2O <=> Succinate + NADPH + H+ (R00714, EC 1.2.1.16, 1.2.1.79). Catalysed by succinate-semialdehyde dehydrogenase / glutarate-semialdehyde dehydrogenase: gabD.
* Acetoacetate <=> Acetoacetyl-CoA. Succinyl-CoA + Acetoacetate <=> Succinate + Acetoacetyl-CoA (R00410, EC 2.8.3.5). Catalysed by 3-oxoacid CoA-transferase subunit A: CBW65_14600; 3-oxoacid CoA-transferase subunit B: CBW65_14605.
* Succinate <=> Fumarate. Quinone + Succinate <=> Hydroquinone + Fumarate (R02164, EC 1.3.5.1). Catalysed by succinate dehydrogenase flavoprotein subunit: CBW65_21960; succinate dehydrogenase iron-sulfur subunit: CBW65_21955; succinate dehydrogenase cytochrome b subunit: CBW65_21965.
* Pyruvate => Acetyl-CoA. 2 Reduced ferredoxin + Acetyl-CoA + CO2 + 2 H+ <=> 2 Oxidized ferredoxin + Pyruvate + CoA (R01196, EC 1.2.7.11). Catalysed by 2-oxoglutarate/2-oxoacid ferredoxin oxidoreductase subunit alpha: CBW65_13325, CBW65_13555, CBW65_13635; 2-oxoglutarate/2-oxoacid ferredoxin oxidoreductase subunit beta: CBW65_13330, CBW65_13550, CBW65_13640.
* Butanoyl-CoA => Crotonoyl-CoA. Butanoyl-CoA + FAD <=> FADH2 + Crotonoyl-CoA (R01175, EC 1.3.8.1). Catalysed by butyryl-CoA dehydrogenase: CBW65_05500.
* Crotonoyl-CoA <=> (S)-3-Hydroxybutanoyl-CoA. (S)-3-Hydroxybutanoyl-CoA <=> Crotonoyl-CoA + H2O (R03026, EC 4.2.1.150). Catalysed by short-chain-enoyl-CoA hydratase: CBW65_05510, CBW65_15605.
* (S)-3-Hydroxybutanoyl-CoA <=> Acetoacetyl-CoA. (S)-3-Hydroxybutanoyl-CoA + NAD+ <=> Acetoacetyl-CoA + NADH + H+ (R01975, EC 1.1.1.35). Catalysed by 3-hydroxyacyl-CoA dehydrogenase: CBW65_12315.
* (S)-3-Hydroxybutanoyl-CoA <=> Acetoacetyl-CoA. (S)-3-Hydroxybutanoyl-CoA + NADP+ <=> Acetoacetyl-CoA + NADPH + H+ (R01976, EC 1.1.1.157). Catalysed by 3-hydroxybutyryl-CoA dehydrogenase: CBW65_05515, CBW65_11050, CBW65_03615, CBW65_09685, CBW65_09690, CBW65_19430.
* Succinyl-CoA <=> Succinate. Succinyl-CoA + Acetate <=> Acetyl-CoA + Succinate (R10343, EC 2.8.3.18). Catalysed by succinyl-CoA:acetate CoA-transferase: CBW65_14870.
